Repression of WNT target genes

Organism: Canis familiaris
Source: Reactome R-CFA-4641265

Inferred computationally, by protein orthology, from the curated human pathway; names of forms and residue numbers follow that pathway's proteins.

References, PMID: 11266540, 15121853, 10831834, 22305159, 20925119, 8955148

Part of: Degradation of beta-catenin by the destruction complex

Steps, following the curated links (steps without a link are placed after those that make their inputs):

Step 1: TLE oligomerizes
Reaction: 4 TLE => TLE tetramer
Compartment: nucleoplasm
Where:
  TLE = any of TLE1, TLE2, TLE3, TLE4
  TLE tetramer = any of TLE1 tetramer, TLE2 tetramer, TLE3 tetramer, TLE4 tetramer
  TLE1 tetramer = complex of 4 TLE1
  TLE2 tetramer = complex of 4 TLE2
  TLE3 tetramer = complex of 4 TLE3
  TLE4 tetramer = complex of 4 TLE4
References, PMID: 11266540, 11934263, 15768032, 15121853, 9819412, 10831834, 9751710, 19460168, 10485845, 8955148
Followed by: step 2

Step 2: TLE tetramers bind TCF/LEF at WNT promoters
Reaction: 'canonical' WNT target genes:TCF/LEF + TLE tetramer => 'canonical' WNT target gene:TCF/LEF:TLE tetramer
Compartment: nucleoplasm
Where:
  'canonical' WNT target genes:TCF/LEF = complex of TCF/LEF, Ghost homologue of 'canonical' WNT target genes
  TCF/LEF = any of TCF7L2, LEF1, TCF7, TCF7L1
  'canonical' WNT target gene:TCF/LEF:TLE tetramer = complex of 'canonical' WNT target genes:TCF/LEF, TLE tetramer
References, PMID: 11266540, 15768032, 15121853, 10831834, 9819412, 9751710, 19460168, 10485845, 8955148

Step 3: TCF7L2/TCF7L1 bind CTBP1 to repress WNT target genes
Reaction: TCF7L2/TCF7L1 + CTBPs => TCF7L2/TCF7L1:CTBPs
Compartment: nucleoplasm
Where:
  TCF7L2/TCF7L1 = any of TCF7L2, TCF7L1
  CTBPs = any of CTBP1, CTBP2
  TCF7L2/TCF7L1:CTBPs = complex of TCF7L2/TCF7L1, CTBPs
References, PMID: 15525529, 10919662, 16547505, 18621708, 12711682, 10375506

Genes (10): CTBP1, CTBP2, LEF1, TCF7, TCF7L1, TCF7L2, TLE1, TLE2, TLE3, TLE4